# Solute transport > primary active transport > P-type ATPase superfamily

Organism: Helianthus annuus
Source: MapMan bin assignment (PLAZA 5.0)

Solute transport > primary active transport > P-type ATPase superfamily > P1 family (17):
HanXRQChr16g0529971 HanXRQChr10g0309191 HanXRQChr13g0405911 HanXRQChr17g0556951 HanXRQChr07g0187181 HanXRQChr07g0206351 HanXRQChr15g0487381 HanXRQChr09g0245521 HanXRQChr13g0393291 HanXRQChr03g0066901 HanXRQChr12g0378131 HanXRQChr07g0195411 HanXRQChr09g0256491 HanXRQChr03g0065671 HanXRQChr15g0487371 HanXRQChr13g0393281 HanXRQChr14g0454591

Solute transport > primary active transport > P-type ATPase superfamily > P2 family (20):
HanXRQChr01g0020981, HanXRQChr05g0142111, HanXRQChr06g0176021, HanXRQChr06g0179291, HanXRQChr06g0181401, HanXRQChr08g0230071, HanXRQChr09g0266721, HanXRQChr10g0279691, HanXRQChr10g0281861, HanXRQChr10g0282141, HanXRQChr10g0297891, HanXRQChr10g0309001, HanXRQChr11g0323171, HanXRQChr12g0368611, HanXRQChr12g0373101, HanXRQChr12g0376361, HanXRQChr14g0429181, HanXRQChr15g0472671, HanXRQChr15g0497451, HanXRQChr16g0513131

Solute transport > primary active transport > P-type ATPase superfamily > P3 family (14):
HanXRQChr01g0015371, HanXRQChr02g0034901, HanXRQChr04g0098641, HanXRQChr05g0142281, HanXRQChr05g0157971, HanXRQChr06g0179401, HanXRQChr08g0235741, HanXRQChr10g0308521, HanXRQChr10g0314521, HanXRQChr12g0358351, HanXRQChr13g0423171, HanXRQChr16g0500091, HanXRQChr16g0509551, HanXRQChr17g0547551

Solute transport > primary active transport > P-type ATPase superfamily > P4 family (31):
- HanXRQChr01g0000591
- HanXRQChr01g0020601
- HanXRQChr02g0031781
- HanXRQChr03g0078711
- HanXRQChr03g0080301
- HanXRQChr04g0094911
- HanXRQChr04g0095021
- HanXRQChr04g0095211
- HanXRQChr04g0095361
- HanXRQChr04g0105561
- HanXRQChr05g0141761
- HanXRQChr05g0151661
- HanXRQChr06g0167121
- HanXRQChr07g0199001
- HanXRQChr08g0209121
- HanXRQChr08g0214591
- HanXRQChr09g0254641
- HanXRQChr09g0264471
- HanXRQChr11g0321971
- HanXRQChr12g0365251
- HanXRQChr12g0371201
- HanXRQChr12g0379691
- HanXRQChr12g0382441
- HanXRQChr13g0404361
- HanXRQChr13g0408881
- HanXRQChr14g0445761
- HanXRQChr16g0528481
- HanXRQChr17g0535781
- HanXRQChr17g0536311
- HanXRQChr17g0547821
- HanXRQChr17g0547961

Solute transport > primary active transport > P-type ATPase superfamily > P5 family (1):
HanXRQChr09g0265231

Identifier: 24.1.2
Parent bin: Solute transport > primary active transport
Child terms with annotated genes: Solute transport > primary active transport > P-type ATPase superfamily > P1 family (17); Solute transport > primary active transport > P-type ATPase superfamily > P2 family (20); Solute transport > primary active transport > P-type ATPase superfamily > P3 family (14); Solute transport > primary active transport > P-type ATPase superfamily > P4 family (31); Solute transport > primary active transport > P-type ATPase superfamily > P5 family (1)
